Glutathione biosynthesis in Marinobacter litoralis

Class: Sulfur metabolism. Proteins placed by automatic annotation (unreviewed entries).

Sub-pathway: glutathione from L-cysteine and L-glutamate
Step 1 of 2: glutamate--cysteine ligase (EC 6.3.2.2). Genes: gshA (DOQ08_02092, A0A3M2RBU3)
  L-cysteine + L-glutamate + ATP = gamma-L-glutamyl-L-cysteine + ADP + phosphate + H(+) [RHEA:13285]
Step 2 of 2: glutathione synthase (EC 6.3.2.3). Genes: gshB (DOQ08_02479, A0A3M2RD22)
  gamma-L-glutamyl-L-cysteine + glycine + ATP = glutathione + ADP + phosphate + H(+) [RHEA:13557]
